Ubiquinone biosynthesis in Apis cerana

Class: Cofactor biosynthesis. Proteins placed by automatic annotation (unreviewed entries).

Member: 3-demethoxyubiquinol 3-hydroxylase (EC 1.14.99.60). Genes: coq7 (ACCB07602, V9IGF7)
  a 5-methoxy-2-methyl-3-(all-trans-polyprenyl)benzene-1,4-diol + AH2 + O2 = a 3-demethylubiquinol + A + H2O [RHEA:50908]
